Organism: Chondrus crispus
Source: MapMan bin assignment (Mercator4 X4, Ensembl Plants 39)

Genes assigned to this bin (1):
- CHC_T00000212001 (hypothetical protein)

MapMan bin: RNA processing > RNA splicing > spliceosome-associated non-snRNP MOS4-associated complex (MAC) > recruitment to spliceosome > arginine methyltransferase (PRMT5)
Identifier: 16.4.5.3.1
Parent bin: RNA processing > RNA splicing > spliceosome-associated non-snRNP MOS4-associated complex (MAC) > recruitment to spliceosome
